A KEGG organism pathway
Organism: Anopheles coluzzii (Eukaryotes > Animals > Insects > Diptera)
The steps and any description are KEGG's general ones. This genome's genes are matched to them by orthology.
Only part of this genome's gene assignments is listed here.

Genes:
- Fas2 (120961053): fasciclin-2 isoform X1 [K06491]

Name of this pathway: Virion - Ebolavirus, Lyssavirus and Morbillivirus - Anopheles coluzzii
KEGG pathway acoz03265
Class: Genetic Information Processing > Information processing in viruses
